One subsystem of EMBL GEMs Effusibacillus pohliae DSM 22757, a genome-scale metabolic model of Effusibacillus pohliae DSM 22757: 4 reactions and 1 gene.
The model file names no subsystems; reactions are grouped by the subsystem or pathway that their identifiers have in BiGG, VMH, KEGG or MetaCyc, so a group may be only a fragment of its pathway.

- (R)-3-Hydroxydecanoyl-[acyl-carrier protein] + Coenzyme A <=> Acyl carrier protein + (R)-Hydroxydecanoyl-CoA in the cytosol. 3 Hydroxyacyl ACPCoA Transacylase, no gene assigned.
- (R)-3-Hydroxyoctanoyl-[acyl-carrier protein] + Coenzyme A <=> Acyl carrier protein + (R)-Hydroxyoctanoyl-CoA in the cytosol. 3 Hydroxyacyl ACPCoA Transacylase, no gene assigned.
- 3-Oxooctanoyl-CoA + H+ + Nicotinamide adenine dinucleotide phosphate - reduced <=> Nicotinamide adenine dinucleotide phosphate + (R)-Hydroxyoctanoyl-CoA in the cytosol. 3R  3 Hydroxyacyl CoANADP oxidoreductase (EC 1.1.1.36), encoded by WP_051074221.1.
- 3-Oxodecanoyl-CoA + H+ + Nicotinamide adenine dinucleotide phosphate - reduced <=> Nicotinamide adenine dinucleotide phosphate + (R)-Hydroxydecanoyl-CoA in the cytosol. 3R  3 Hydroxyacyl CoANADP oxidoreductase (EC 1.1.1.36), encoded by WP_051074221.1.

Subsystem: PHAs Metabolism